L-histidine degradation into L-glutamate in Hyphomonas polymorpha PS728

Class: Amino-acid degradation. Proteins placed by automatic annotation (unreviewed entries).

Sub-pathway: N-formimidoyl-L-glutamate from L-histidine
Step 1 of 3: histidine ammonia-lyase (EC 4.3.1.3). Genes: hutH (HPO_17230, A0A062VC91)
  L-histidine = trans-urocanate + NH4(+) [RHEA:21232]
Step 2 of 3: urocanate hydratase (EC 4.2.1.49). Genes: hutU (HPO_17240, A0A062VG35)
  4-imidazolone-5-propanoate = trans-urocanate + H2O [RHEA:13101]
Step 3 of 3: imidazolonepropionase (EC 3.5.2.7). Genes: hutI (HPO_17225, A0A062VA10)
  4-imidazolone-5-propanoate + H2O = N-formimidoyl-L-glutamate [RHEA:23660]
